Organism: Mus musculus (translated from human by orthology)
Evidence: text mining, prediction, high-throughput screens or automatic expansion of pathway diagrams; not curated as such by hand

Text-mined or predicted regulation:
Phosphorylation at Ser619 by Cdk1 [KEA; PMID 17570479]

Target: Kdm4b
Identifier: Q91VY5
Protein name: Lysine-specific demethylase 4B